L-methionine biosynthesis via de novo pathway in Gemmobacter megaterium

Class: Amino-acid biosynthesis. Proteins placed by automatic annotation (unreviewed entries).

Sub-pathway: L-homocysteine from O-succinyl-L-homoserine
Step 1 of 1. Genes: metZ (SAMN05421774_10145, A0A1N7JTG2)
  O-succinyl-L-homoserine + hydrogen sulfide = L-homocysteine + succinate [RHEA:27826]

Sub-pathway: L-homoserine from L-aspartate
Step 1 of 3: aspartate kinase (EC 2.7.2.4). Genes: SAMN05421774_1235 (A0A1N7QRL2)
  L-aspartate + ATP = 4-phospho-L-aspartate + ADP [RHEA:23776]
Step 2 of 3: aspartate-semialdehyde dehydrogenase (EC 1.2.1.11). Genes: asd (SAMN05421774_101196, A0A1N7K388)
  L-aspartate 4-semialdehyde + phosphate + NADP(+) = 4-phospho-L-aspartate + NADPH + H(+) [RHEA:24284]

Sub-pathway: L-methionine from L-homocysteine (MetH route)
Step 1 of 1: methionine synthase (EC 2.1.1.13). Genes: SAMN05421774_106120 (A0A1N7PTU3)
  (6S)-5-methyl-5,6,7,8-tetrahydrofolate + L-homocysteine = (6S)-5,6,7,8-tetrahydrofolate + L-methionine [RHEA:11172]

Sub-pathway: O-acetyl-L-homoserine from L-homoserine
Step 1 of 1: homoserine O-acetyltransferase (EC 2.3.1.31). Genes: metAA (SAMN05421774_1236, A0A1N7QSP5)
  L-homoserine + acetyl-CoA = O-acetyl-L-homoserine + CoA [RHEA:13701]

Not placed at a step:
Other members. Genes: SAMN05421774_101239 (A0A1N7K623)
